Organism: Olea europaea
Source: MapMan bin assignment (PLAZA 5.0)

Genes assigned to this bin (1):
- Oeu024347.1

MapMan bin: Protein modification > glycosylation > N-linked glycosylation > dolichol-phosphate-linked oligosaccharide precursor assembly > alpha-1,2 glucosyltransferase (ALG10)
Identifier: 18.1.1.4.11
Parent bin: Protein modification > glycosylation > N-linked glycosylation > dolichol-phosphate-linked oligosaccharide precursor assembly
